Organism: Tolumonas osonensis. Proteins placed by automatic annotation (unreviewed entries).

Sub-pathway: menaquinol from 1,4-dihydroxy-2-naphthoate
Step 1 of 2: 1,4-dihydroxy-2-naphthoate polyprenyltransferase (EC 2.5.1.74). Genes: menA (HNR75_000356, A0A841GGW0)
  an all-trans-polyprenyl diphosphate + 1,4-dihydroxy-2-naphthoate + H(+) = a 2-demethylmenaquinol + CO2 + diphosphate [RHEA:26478]
Step 2 of 2: demethylmenaquinone methyltransferase (EC 2.1.1.163); 2-methoxy-6-polyprenyl-1,4-benzoquinol methylase (EC 2.1.1.201). Genes: ubiE (HNR75_000466, A0A841GH71)
  a 2-demethylmenaquinol + S-adenosyl-L-methionine = a menaquinol + S-adenosyl-L-homocysteine + H(+) [RHEA:42640]
  a 2-methoxy-6-(all-trans-polyprenyl)benzene-1,4-diol + S-adenosyl-L-methionine = a 5-methoxy-2-methyl-3-(all-trans-polyprenyl)benzene-1,4-diol + S-adenosyl-L-homocysteine + H(+) [RHEA:28286]

Not placed at a step:
Member: isochorismate synthase (EC 5.4.4.2). Genes: menF (HNR75_000357, A0A841GJ08)
  chorismate = isochorismate [RHEA:18985]
Member: 2-succinyl-5-enolpyruvyl-6-hydroxy-3-cyclohexene-1-carboxylic-acid synthase (EC 2.2.1.9). Genes: menD (HNR75_000358, A0A841GLX1)
  isochorismate + 2-oxoglutarate + H(+) = 5-enolpyruvoyl-6-hydroxy-2-succinyl-cyclohex-3-ene-1-carboxylate + CO2 [RHEA:25593]
Member: 2-succinyl-6-hydroxy-2,4-cyclohexadiene-1-carboxylate synthase (EC 4.2.99.20). Genes: menH (HNR75_000359, A0A841G5S9)
  5-enolpyruvoyl-6-hydroxy-2-succinyl-cyclohex-3-ene-1-carboxylate = (1R,6R)-6-hydroxy-2-succinyl-cyclohexa-2,4-diene-1-carboxylate + pyruvate [RHEA:25597]
Member: 1,4-dihydroxy-2-naphthoyl-CoA synthase (EC 4.1.3.36). Genes: menB (HNR75_000360, A0A841GGM0)
  2-succinylbenzoyl-CoA + H(+) = 1,4-dihydroxy-2-naphthoyl-CoA + H2O [RHEA:26562]

Pathway: menaquinone biosynthesis (quinol/quinone metabolism) in Tolumonas osonensis.
